Flagellar assembly - Mycolicibacterium moriokaense
KEGG pathway mmor02040
Organism: Mycolicibacterium moriokaense (Prokaryotes > Bacteria > Actinomycetota > Mycolicibacterium)
Derived from the reference map by orthology, which does not show that the pathway is active here.
Class: Cellular Processes > Cell motility

Genes:
  MMOR_08520: ABC transporter substrate-binding protein [K02424]
  sigA (MMOR_40010): RNA polymerase sigma factor SigA [K03086]
